A KEGG organism pathway
Organism: Paracoccus qomolangmaensis (Prokaryotes > Bacteria > Alphaproteobacteria > Paracoccus)
Genes are placed on KEGG's reference pathway by orthology. The organism may not use every step.
Only part of this genome's gene assignments is listed here.

Reactions
D-Glyceraldehyde 3-phosphate <=> Glycerone phosphate (R01015, EC 5.3.1.1). Catalysed by triosephosphate isomerase (TIM): tpiA (PXD02_10920).

The pathway described above: Fructose and mannose metabolism - Paracoccus qomolangmaensis
KEGG pathway pqo00051
Class: Metabolism > Carbohydrate metabolism
